Siroheme biosynthesis in Acetohalobium arabaticum DSM 5501

Class: Porphyrin-containing compound metabolism. Proteins placed by automatic annotation (unreviewed entries).

Sub-pathway: sirohydrochlorin from precorrin-2
Step 1 of 1: precorrin-2 dehydrogenase (EC 1.3.1.76). Genes: Acear_0542 (D9QV26)
  precorrin-2 + NAD(+) = sirohydrochlorin + NADH + 2 H(+) [RHEA:15613]
